Coenzyme A biosynthesis in Adhaeribacter radiodurans

Class: Cofactor biosynthesis. Proteins placed by automatic annotation (unreviewed entries).

Sub-pathway: CoA from (R)-pantothenate
Step 1 of 5: pantothenate kinase (EC 2.7.1.33). Genes: coaX (HUW48_25425, A0A7L7LFJ8)
  (R)-pantothenate + ATP = (R)-4'-phosphopantothenate + ADP + H(+) [RHEA:16373]
Step 4 of 5: pantetheine-phosphate adenylyltransferase (EC 2.7.7.3). Genes: coaD (HUW48_10905, A0A7L7L6V6)
  (R)-4'-phosphopantetheine + ATP + H(+) = 3'-dephospho-CoA + diphosphate [RHEA:19801]
Step 5 of 5: dephospho-CoA kinase (EC 2.7.1.24). Genes: coaE (HUW48_16400, A0A7L7L9M1)
  3'-dephospho-CoA + ATP = ADP + CoA + H(+) [RHEA:18245]
